Clusters of the STRING functional association network
Organism: Daphnia magna

Glycolysis, and Pentose phosphate pathway: APZ42_023619, APZ42_027191, APZ42_011710, APZ42_016488, APZ42_019393, APZ42_016392, APZ42_021677, APZ42_011305, APZ42_027466, APZ42_013303, EOG090X0BSC, APZ42_013623, APZ42_019388, APZ42_005839, APZ42_030946, APZ42_023357, APZ42_015250, APZ42_014694, APZ42_012675, APZ42_005893, APZ42_003062, APZ42_002433, APZ42_002148, APZ42_002125, APZ42_001840, APZ42_001809, APZ42_032531, APZ42_032739, APZ42_030070, EOG090X07LH, APZ42_025546, APZ42_023691, APZ42_022726, APZ42_022909, APZ42_022247, APZ42_021242, APZ42_020647, APZ42_019394, APZ42_018388, APZ42_018394, APZ42_018092, APZ42_017339, APZ42_016243
Glycolysis, and Pentose phosphate pathway: APZ42_023619, APZ42_027191, APZ42_011710, APZ42_016488, APZ42_019393, APZ42_016392, APZ42_021677, APZ42_027466, APZ42_013303, EOG090X0BSC, APZ42_013623, APZ42_019388, APZ42_005839, APZ42_030946, APZ42_023357, APZ42_015250, APZ42_014694, APZ42_012675, APZ42_005893, APZ42_002433, APZ42_002148, APZ42_002125, APZ42_001840, APZ42_001809, APZ42_032531, APZ42_030070, EOG090X07LH, APZ42_025546, APZ42_022726, APZ42_022909, APZ42_022247, APZ42_021242, APZ42_020647, APZ42_019394, APZ42_018388, APZ42_018394, APZ42_018092, APZ42_017339
Glycolysis, and Pentose phosphate pathway: APZ42_011710, APZ42_019393, APZ42_016392, APZ42_021677, APZ42_027466, APZ42_013303, EOG090X0BSC, APZ42_013623, APZ42_019388, APZ42_030946, APZ42_023357, APZ42_015250, APZ42_014694, APZ42_012675, APZ42_005893, APZ42_002433, APZ42_002148, APZ42_002125, APZ42_001840, APZ42_001809, APZ42_032531, EOG090X07LH, APZ42_025546, APZ42_022726, APZ42_022909, APZ42_021242, APZ42_019394, APZ42_018388, APZ42_018092, APZ42_017339
Glycolytic process, and Pentose phosphate pathway: APZ42_016392, APZ42_027466, APZ42_013303, EOG090X0BSC, APZ42_013623, APZ42_030946, APZ42_023357, APZ42_015250, APZ42_014694, APZ42_005893, APZ42_002433, APZ42_002148, APZ42_002125, APZ42_001840, APZ42_001809, APZ42_025546, APZ42_022726, APZ42_022909, APZ42_018388, APZ42_018092, APZ42_017339
Glycolytic process, and Transketolase or transaldolase activity: APZ42_016392, APZ42_027466, APZ42_013303, EOG090X0BSC, APZ42_013623, APZ42_030946, APZ42_015250, APZ42_001840, APZ42_001809, APZ42_022726, APZ42_018388, APZ42_018092
Glycolysis, and NADH regeneration: APZ42_013303, EOG090X0BSC, APZ42_030946, APZ42_015250, APZ42_018388
Transketolase or transaldolase activity, and Schiff base: APZ42_016392, APZ42_027466, APZ42_013623, APZ42_022726, APZ42_018092
Pentose-phosphate shunt, oxidative branch, and Insulin effects increased synthesis of Xylulose-5-Phosphate: APZ42_014694, APZ42_002433, APZ42_002148, APZ42_022909, APZ42_017339
Fructose 1,6-bisphosphate metabolic process, and Hexokinase: APZ42_011710, APZ42_021677, APZ42_019388, APZ42_012675, APZ42_032531, EOG090X07LH, APZ42_021242
Pentose-phosphate shunt, non-oxidative branch, and Gluconate utilization: APZ42_023619, APZ42_016488, APZ42_005839, APZ42_022247, APZ42_018394
Mixed, incl. Glutamate metabolic process, and Aldehyde dehydrogenase domain: APZ42_012423, APZ42_018780, APZ42_034177, APZ42_013431, APZ42_033283, APZ42_016440, APZ42_019023, APZ42_026541, APZ42_004213, APZ42_019999, APZ42_003025, APZ42_026291, APZ42_015062, APZ42_013338, APZ42_012624, APZ42_012148, APZ42_011666, APZ42_007862, APZ42_004944, APZ42_004464, APZ42_004423, APZ42_004016, APZ42_003276, APZ42_003043, APZ42_002595, APZ42_002451, APZ42_002154, APZ42_002107, APZ42_000249, APZ42_033975, APZ42_032137, APZ42_030703, APZ42_026943, APZ42_025987, APZ42_024553, APZ42_024453, APZ42_023746, APZ42_022327, APZ42_022792, APZ42_022152, APZ42_021035, APZ42_020917, APZ42_020541, APZ42_020615, APZ42_017446, APZ42_017553
Mixed, incl. Aldehyde dehydrogenase, N-terminal, and Aminotransferase class-III: APZ42_012423, APZ42_018780, APZ42_013431, APZ42_033283, APZ42_016440, APZ42_019023, APZ42_026541, APZ42_004213, APZ42_026291, APZ42_015062, APZ42_012624, APZ42_012148, APZ42_007862, APZ42_004464, APZ42_004016, APZ42_003276, APZ42_002451, APZ42_002154, APZ42_032137, APZ42_030703, APZ42_026943, APZ42_025987, APZ42_024553, APZ42_024453, APZ42_023746, APZ42_022327, APZ42_022792, APZ42_022152, APZ42_021035, APZ42_020917, APZ42_020615, APZ42_017446
Mixed, incl. Proline metabolic process, and Aminotransferase class-III: APZ42_012423, APZ42_018780, APZ42_013431, APZ42_033283, APZ42_016440, APZ42_026541, APZ42_004213, APZ42_015062, APZ42_012624, APZ42_012148, APZ42_004464, APZ42_004016, APZ42_003276, APZ42_002451, APZ42_002154, APZ42_032137, APZ42_030703, APZ42_026943, APZ42_025987, APZ42_024553, APZ42_023746, APZ42_022327, APZ42_022792, APZ42_022152, APZ42_020917, APZ42_020615, APZ42_017446
Mixed, incl. Proline metabolic process, and Gamma-aminobutyric acid metabolic process: APZ42_018780, APZ42_033283, APZ42_016440, APZ42_026541, APZ42_004213, APZ42_015062, APZ42_012624, APZ42_004464, APZ42_003276, APZ42_002451, APZ42_002154, APZ42_030703, APZ42_026943, APZ42_025987, APZ42_024553, APZ42_023746, APZ42_022327, APZ42_022792, APZ42_020615
Mixed, incl. Gamma-aminobutyric acid metabolic process, and Aldehyde dehydrogenase (NAD+) activity: APZ42_018780, APZ42_033283, APZ42_026541, APZ42_004213, APZ42_015062, APZ42_004464, APZ42_003276, APZ42_030703, APZ42_026943, APZ42_024553, APZ42_023746, APZ42_022792
Mixed, incl. Glutamate catabolic process, and Aldehyde dehydrogenase, glutamic acid active site: APZ42_018780, APZ42_033283, APZ42_026541, APZ42_030703, APZ42_026943, APZ42_023746, APZ42_022792
Degradation of GABA, and Pyridoxal-dependent decarboxylase conserved domain: APZ42_004213, APZ42_015062, APZ42_004464, APZ42_003276, APZ42_024553
Proline biosynthesis, and Proline catabolism: APZ42_016440, APZ42_012624, APZ42_002154, APZ42_022327, APZ42_020615
Mixed, incl. Carbon-oxygen lyase activity, acting on phosphates, and Amino acid kinase activity: APZ42_012423, APZ42_004016, APZ42_032137, APZ42_020917, APZ42_017446
Carnitine biosynthetic process: APZ42_019023, APZ42_026291, APZ42_007862, APZ42_024453, APZ42_021035
Mixed, incl. Oxidoreductase activity, acting on the CH-NH2 group of donors, NAD or NADP as acceptor, and Electron transport from NADPH to Ferredoxin: APZ42_034177, APZ42_019999, APZ42_003025, APZ42_013338, APZ42_011666, APZ42_004944, APZ42_004423, APZ42_003043, APZ42_002595, APZ42_002107, APZ42_000249, APZ42_033975, APZ42_020541, APZ42_017553
Mixed, incl. Oxidoreductase activity, acting on the CH-NH2 group of donors, NAD or NADP as acceptor, and L-glutamine aminotransferase activity: APZ42_011666, APZ42_003043, APZ42_002595, APZ42_002107, APZ42_000249, APZ42_033975, APZ42_020541
Mixed, incl. Glycine metabolic process, and L-serine biosynthetic process: APZ42_033870, APZ42_027073, APZ42_018096, APZ42_028234, APZ42_015422, APZ42_022182, APZ42_033483, APZ42_029167, APZ42_018846, APZ42_021785, APZ42_030079, APZ42_019312, APZ42_003967, APZ42_013661, APZ42_013122, APZ42_010997, APZ42_009258, APZ42_003286, APZ42_003220, APZ42_001985, APZ42_028025, APZ42_027074, APZ42_025545, APZ42_024494, APZ42_023678, APZ42_019194, APZ42_018089, APZ42_016804
Glycine metabolic process, and Aminomethyltransferase folate-binding domain: APZ42_033870, APZ42_027073, APZ42_018096, APZ42_028234, APZ42_022182, APZ42_029167, APZ42_030079, APZ42_019312, APZ42_003967, APZ42_013661, APZ42_013122, APZ42_010997, APZ42_009258, APZ42_003286, APZ42_001985, APZ42_028025, APZ42_027074, APZ42_024494, APZ42_023678, APZ42_019194, APZ42_018089, APZ42_016804
Glycine metabolic process, and Aminomethyltransferase folate-binding domain: APZ42_033870, APZ42_027073, APZ42_018096, APZ42_028234, APZ42_029167, APZ42_030079, APZ42_019312, APZ42_003967, APZ42_013661, APZ42_013122, APZ42_009258, APZ42_001985, APZ42_028025, APZ42_027074, APZ42_024494, APZ42_019194, APZ42_018089
Glyoxylate catabolic process, and Cys/Met metabolism PLP-dependent enzyme: APZ42_033870, APZ42_018096, APZ42_019312, APZ42_013122, APZ42_028025, APZ42_024494, APZ42_019194
Glycine decarboxylation via glycine cleavage system, and Serine binding: APZ42_027073, APZ42_029167, APZ42_030079, APZ42_013661, APZ42_001985
L-serine biosynthetic process, and Serine binding: APZ42_015422, APZ42_033483, APZ42_018846, APZ42_021785, APZ42_003220, APZ42_025545
Mixed, incl. Ornithine metabolic process, and Aminoacylase activity: APZ42_020026, APZ42_023484, APZ42_030755, APZ42_001981, APZ42_014954, APZ42_015459, APZ42_014766, APZ42_013330, APZ42_012855, APZ42_011415, APZ42_011795, APZ42_002145, APZ42_029815, APZ42_020928, APZ42_020014, APZ42_019384, APZ42_019179, APZ42_018105
Mixed, incl. Ornithine metabolic process, and Polyamine biosynthesis: APZ42_023484, APZ42_014954, APZ42_015459, APZ42_014766, APZ42_013330, APZ42_012855, APZ42_011415, APZ42_011795, APZ42_020928, APZ42_020014, APZ42_019384, APZ42_019179, APZ42_018105
Ornithine metabolic process, and Urea cycle: APZ42_014954, APZ42_014766, APZ42_013330, APZ42_011415, APZ42_011795, APZ42_020928, APZ42_019179
Mixed, incl. FGFRL1 modulation of FGFR1 signaling, and Compartment pattern specification: APZ42_001860, APZ42_032407, APZ42_029836, APZ42_029679, APZ42_027626, APZ42_027672
Sulfur amino acid metabolic process, and S-adenosylmethionine metabolic process: APZ42_019516, APZ42_023456, APZ42_018609, APZ42_014602, APZ42_022681, APZ42_028980, APZ42_030945, APZ42_013795, APZ42_005931, APZ42_003307, APZ42_019143, APZ42_007663, APZ42_030843, APZ42_011833, APZ42_003164, APZ42_003132, APZ42_003014, APZ42_002258, APZ42_031710, APZ42_030951, APZ42_026382, APZ42_020214, APZ42_020219, APZ42_019649, APZ42_018323
Sulfur amino acid biosynthetic process, and S-adenosylmethionine metabolic process: APZ42_019516, APZ42_018609, APZ42_014602, APZ42_022681, APZ42_028980, APZ42_030945, APZ42_013795, APZ42_005931, APZ42_019143, APZ42_007663, APZ42_030843, APZ42_011833, APZ42_003164, APZ42_003014, APZ42_002258, APZ42_031710, APZ42_030951, APZ42_026382, APZ42_019649, APZ42_018323
Sulfur amino acid biosynthetic process, and Adenosylhomocysteinase-like: APZ42_014602, APZ42_022681, APZ42_028980, APZ42_030945, APZ42_013795, APZ42_005931, APZ42_007663, APZ42_030843, APZ42_003164, APZ42_003014, APZ42_002258, APZ42_019649
S-methyltransferase activity, and Adenosylhomocysteinase-like superfamily: APZ42_022681, APZ42_013795, APZ42_005931, APZ42_003014, APZ42_019649
Transsulfuration, and Redoxin: APZ42_023456, APZ42_003307, APZ42_003132, APZ42_020214, APZ42_020219
CoA-transferase family III, and Regulation of tetrapyrrole metabolic process: APZ42_031740, APZ42_015393, APZ42_002046, APZ42_001946, APZ42_033709, APZ42_026860
Folic acid-containing compound metabolic process, and Histidine catabolism: APZ42_031883, APZ42_012844, APZ42_014309, APZ42_014310, APZ42_013597, APZ42_013400, APZ42_012530, APZ42_012250, APZ42_003131, APZ42_003022, APZ42_034278, APZ42_032665, APZ42_031793, APZ42_024493, APZ42_020659, APZ42_020866
Folic acid-containing compound metabolic process, and Formyl transferase, C-terminal: APZ42_014309, APZ42_014310, APZ42_012530, APZ42_012250, APZ42_003131, APZ42_003022, APZ42_034278, APZ42_032665, APZ42_031793, APZ42_020659, APZ42_020866
